Organism: Chenopodium quinoa
Source: MapMan bin assignment (PLAZA 5.0)

D-arabinose-5-phosphate isomerase (2):
- AUR62004833
- LOC110704554 (probable arabinose 5-phosphate isomerase)

Synthase (3):
- LOC110693345 (2-dehydro-3-deoxyphosphooctonate aldolase 1-like)
- LOC110705583 (2-dehydro-3-deoxyphosphooctonate aldolase 1)
- LOC110711424 (2-dehydro-3-deoxyphosphooctonate aldolase 1-like)

Synthetase (2):
AUR62034260, LOC110693270

MapMan bin: Cell wall organisation > pectin > rhamnogalacturonan II > biosynthesis > 2-keto-3-deoxymanno-octulosonic acid (KDO) biosynthesis
Identifier: 21.3.3.1.2
Parent bin: Cell wall organisation > pectin > rhamnogalacturonan II > biosynthesis
Child terms with annotated genes: Cell wall organisation > pectin > rhamnogalacturonan II > biosynthesis > 2-keto-3-deoxymanno-octulosonic acid (KDO) biosynthesis > D-arabinose-5-phosphate isomerase (2); Cell wall organisation > pectin > rhamnogalacturonan II > biosynthesis > 2-keto-3-deoxymanno-octulosonic acid (KDO) biosynthesis > KDO-8-phosphate synthase (3); Cell wall organisation > pectin > rhamnogalacturonan II > biosynthesis > 2-keto-3-deoxymanno-octulosonic acid (KDO) biosynthesis > CMP-KDO synthetase (2)
